Glutathione metabolism - Companilactobacillus crustorum
KEGG pathway lct00480
Organism: Companilactobacillus crustorum (Prokaryotes > Bacteria > Bacilli > Companilactobacillus)
Genes are placed on KEGG's reference pathway by orthology. The organism may not use every step.
Class: Metabolism > Metabolism of other amino acids

## Reactions
NADPH + Glutathione disulfide => NADP+ + Glutathione. 2 Glutathione + NADP+ <=> Glutathione disulfide + NADPH + H+ (R00115, EC 1.8.1.7). Catalysed by glutathione reductase (NADPH): BI355_0733, BI355_0912.
Glutathione => Glutathione disulfide. Hydrogen peroxide + 2 Glutathione <=> Glutathione disulfide + 2 H2O (R00274, EC 1.11.1.9). Catalysed by glutathione peroxidase: BI355_1813.
Cys-Gly => Glycine + L-Cysteine. Cys-Gly + H2O <=> L-Cysteine + Glycine (R00899, EC 3.4.11.2). Catalysed by aminopeptidase N: BI355_2022.
R-S-Cysteinylglycine => S-Substituted L-cysteine + Glycine. R-S-Cysteinylglycine + H2O <=> S-Substituted L-cysteine + Glycine (R04951, EC 3.4.11.2). Catalysed by aminopeptidase N: BI355_2022.
NADP+ => NADPH. 6-Phospho-D-gluconate + NADP+ <=> D-Ribulose 5-phosphate + CO2 + NADPH + H+ (R01528, EC 1.1.1.44). Catalysed by 6-phosphogluconate dehydrogenase: BI355_0267, BI355_0792, BI355_1425.
NADP+ => NADPH. beta-D-Glucose 6-phosphate + NADP+ <=> D-Glucono-1,5-lactone 6-phosphate + NADPH + H+ (R02736, EC 1.1.1.363, 1.1.1.49). Catalysed by glucose-6-phosphate 1-dehydrogenase: BI355_0557.
L-Ornithine => Putrescine. L-Ornithine <=> Putrescine + CO2 (R00670, EC 4.1.1.17). Catalysed by ornithine decarboxylase: BI355_0205.
